A KEGG organism pathway
Organism: Triticum aestivum (bread wheat) (Eukaryotes > Plants > Monocots > Grass family)
Projected from a reference pathway through KEGG orthologs, so not all of it need apply to this organism.

Interactions and regulation (reference wiring, genes placed by orthology)
123059548 [YKT6] group (123059548 [YKT6], 123062713 [YKT6], 123071531 [YKT6], 123072709 [YKT6], 123080893 [YKT6], 123130590 [YKT6], 542911 [YKT6]) activates the complex of 123058347 [VTI1] group (123058347 [VTI1], 123061759 [VTI1], 123065305 [VTI1], 123065400 [VTI1], 123070413 [VTI1], 123071726 [VTI1], 123078397 [VTI1], 123078398 [VTI1], 123078402 [VTI1], 123078855 [VTI1], 123120114 [VTI1], 123142906 [VTI1], 123142915 [VTI1], 123180283 [VTI1], 123182830 [VTI1], 123182831 [VTI1]) + 123089527 [SYP5] group (123089527 [SYP5], 123100579 [SYP5], 123102345 [SYP5], 123108375 [SYP5], 123110518 [SYP5], 123119529 [SYP5], 123131840 [SYP5], 123135773 [SYP5], 123172960 [SYP5]).
123044440 [SFT1]/123052303 [SFT1]/123188106 [SFT1] activates the complex of 123059548 [YKT6] group + 123103881 [GOSR1] group (123103881 [GOSR1], 123112106 [GOSR1], 123121638 [GOSR1], 123132017 [GOSR1], 123136004 [GOSR1], 123143553 [GOSR1]) + 123060461 [STX5]/123069003 [STX5]/123077533 [STX5].
123139912 [BET1]/123146219 [BET1] activates the complex of 123060822 [SEC22] group (123060822 [SEC22], 123077896 [SEC22], 123105345 [SEC22], 123113611 [SEC22], 123123134 [SEC22]) + 101290637 [GOSR2]/123087368 [GOSR2]/123095607 [GOSR2] + 123060461 [STX5]/123069003 [STX5]/123077533 [STX5].
123060822 [SEC22] group activates the complex of 123043534 [SEC20] group (123043534 [SEC20], 123060652 [SEC20], 123073964 [SEC20], 123127941 [SEC20], 123137691 [SEC20], 123145034 [SEC20]) + 123130008 [USE1] group (123130008 [USE1], 123133244 [USE1], 123143084 [USE1], 123143309 [USE1], 123151848 [USE1], 123159208 [USE1], 123168125 [USE1]) + 123046040 [STX18]/123053919 [STX18]/123189812 [STX18].

Genes
100682516: syntaxin-132 [K08486]
123041150: putative syntaxin-131 [K08486]
123044646: syntaxin-132-like [K08486]
123044945: syntaxin-132-like [K08486]
123052473: putative syntaxin-131 [K08486]
123052518: syntaxin-132-like [K08486]
123052815: syntaxin-132-like [K08486]
123086944: syntaxin-related protein KNOLLE-like [K08486]
123091032: syntaxin-related protein KNOLLE-like [K08486]
123096037: syntaxin-related protein KNOLLE-like [K08486]
123102646: syntaxin-132-like isoform X1 [K08486]
123105328: syntaxin-121-like [K08486]
123107164: uncharacterized protein LOC123107164 isoform X1 [K08486]
123110834: syntaxin-132-like isoform X1 [K08486]
123113589: syntaxin-121-like [K08486]
123114602: syntaxin-132-like [K08486]
123115567: syntaxin-132-like [K08486]
123119835: syntaxin-132-like isoform X1 [K08486]
123123115: syntaxin-121-like [K08486]
123130568: syntaxin-124-like [K08486]
123131489: syntaxin-132-like [K08486]
123132522: uncharacterized protein LOC123132522 isoform X1 [K08486]
123134037: zinc transporter 5-like [K08486]
123134094: syntaxin-124-like [K08486]
123136542: syntaxin-related protein KNOLLE-like [K08486]
123141328: syntaxin-related protein KNOLLE-like [K08486]
123141408: syntaxin-124-like [K08486]
123152473: syntaxin-124-like [K08486]
123154668: syntaxin-132-like [K08486]
123157199: syntaxin-132-like [K08486]
123162112: syntaxin-124-like [K08486]
123169271: syntaxin-124-like [K08486]
123188404: syntaxin-132-like [K08486]
123088277: syntaxin-43-like [K08489]
123149703: syntaxin-43-like isoform X1 [K08489]
123167797: syntaxin-43-like [K08489]
123060461: syntaxin-32-like [K08490]
123069003: syntaxin-32-like [K08490]
123077533: syntaxin-32-like [K08490]
123046040: syntaxin-81-like [K08492]
123053919: syntaxin-81-like [K08492]
123189812: syntaxin-81-like [K08492]
123058347: vesicle transport v-SNARE 13-like [K08493]
123061759: vesicle transport v-SNARE 13-like [K08493]
123065305: vesicle transport v-SNARE 13-like [K08493]
123065400: vesicle transport v-SNARE 13-like [K08493]
123070413: vesicle transport v-SNARE 13-like [K08493]
123071726: uncharacterized protein LOC123071726 [K08493]
123078397: vesicle transport v-SNARE 13-like isoform X1 [K08493]
123078398: vesicle transport v-SNARE 11-like [K08493]
123078402: vesicle transport v-SNARE 11-like [K08493]
123078855: vesicle transport v-SNARE 13-like [K08493]
123120114: uncharacterized protein LOC123120114 isoform X1 [K08493]
123142906: vesicle transport v-SNARE 13-like [K08493]
123142915: vesicle transport v-SNARE 11-like [K08493]
123180283: vesicle transport v-SNARE 11-like [K08493]
123182830: vesicle transport v-SNARE 13-like [K08493]
123182831: vesicle transport v-SNARE 11-like isoform X1 [K08493]
123103881: Golgi SNAP receptor complex member 1-1-like [K08495]
123112106: Golgi SNAP receptor complex member 1-1-like [K08495]
123121638: Golgi SNAP receptor complex member 1-1-like [K08495]
123132017: Golgi SNAP receptor complex member 1-2-like [K08495]
123136004: Golgi SNAP receptor complex member 1-2-like [K08495]
123143553: Golgi SNAP receptor complex member 1-2-like isoform X1 [K08495]
101290637: membrin-11 [K08496]
123087368: membrin-11-like isoform X1 [K08496]
123095607: membrin-11-like [K08496]
123043534: uncharacterized protein LOC123043534 isoform X1 [K08497]
123060652: uncharacterized protein LOC123060652 [K08497]
123073964: uncharacterized protein LOC123073964 [K08497]
123127941: uncharacterized protein LOC123127941 isoform X1 [K08497]
123137691: uncharacterized protein LOC123137691 [K08497]
123145034: uncharacterized protein LOC123145034 [K08497]
123054132: uncharacterized protein LOC123054132 [K08500]
123063561: syntaxin-61-like isoform X1 [K08500]
123063563: syntaxin-61-like [K08500]
123072693: syntaxin-61-like [K08500]
123080873: syntaxin-61-like [K08500]
123086591: syntaxin-61-like [K08500]
123094615: syntaxin-61-like [K08500]
123096411: syntaxin-61-like [K08500]
123132283: uncharacterized protein LOC123132283 [K08500]
123089527: syntaxin-52-like [K08503]
123100579: syntaxin-52-like [K08503]
123102345: syntaxin-51-like [K08503]
123108375: syntaxin-51-like [K08503]
123110518: syntaxin-51-like [K08503]
123119529: syntaxin-51-like [K08503]
123131840: syntaxin-51-like [K08503]
123135773: syntaxin-51-like [K08503]
123172960: syntaxin-51-like [K08503]
123139912: bet1-like SNARE 1-1 [K08504]
123146219: bet1-like SNARE 1-1 [K08504]
123044440: bet1-like protein At4g14600 [K08505]
123052303: bet1-like protein At4g14600 [K08505]
123188106: bet1-like protein At4g14600 [K08505]
123055978: uncharacterized protein LOC123055978 [K08506]
123067018: syntaxin-71-like [K08506]
123116092: syntaxin-71-like isoform X1 [K08506]
123121329: syntaxin-71-like isoform X1 [K08506]
123144463: syntaxin-71-like [K08506]
123159942: uncharacterized protein LOC123159942 [K08506]
123181401: syntaxin-73-like [K08506]
123182968: syntaxin-71-like [K08506]
123130008: uncharacterized protein LOC123130008 isoform X1 [K08507]
123133244: uncharacterized protein LOC123133244 isoform X1 [K08507]
123143084: uncharacterized protein LOC123143084 isoform X1 [K08507]
123143309: uncharacterized protein LOC123143309 isoform X1 [K08507]
123151848: uncharacterized protein LOC123151848 [K08507]
123159208: uncharacterized protein LOC123159208 [K08507]
123168125: uncharacterized protein LOC123168125 [K08507]
123069452: uncharacterized protein LOC123069452 [K08515]
123081585: putative vesicle-associated membrane protein 726 [K08515]
123093268: putative vesicle-associated membrane protein 726 [K08515]
123100276: putative vesicle-associated membrane protein 726 [K08515]
123101923: vesicle-associated membrane protein 721-like [K08515]
123105493: vesicle-associated membrane protein 721-like [K08515]
123113791: vesicle-associated membrane protein 721 [K08515]
123114048: vesicle-associated membrane protein 722-like [K08515]
123119024: vesicle-associated membrane protein 721-like [K08515]
123123294: vesicle-associated membrane protein 721 [K08515]
123131254: vesicle-associated membrane protein 711-like [K08515]
123134920: vesicle-associated membrane protein 711-like [K08515]
123142099: vesicle-associated membrane protein 711-like [K08515]
123147686: vesicle-associated membrane protein 714-like [K08515]
123150490: vesicle-associated membrane protein 711-like [K08515]
123153190: vesicle-associated membrane protein 727-like [K08515]
123159092: vesicle-associated membrane protein 727-like [K08515]
123160117: vesicle-associated membrane protein 711-like [K08515]
123160695: vesicle-associated membrane protein 714-like [K08515]
123165801: vesicle-associated membrane protein 727-like [K08515]
123167958: vesicle-associated membrane protein 711-like [K08515]
123168979: vesicle-associated membrane protein 714-like [K08515]
123059548: VAMP-like protein YKT61 [K08516]
123062713: VAMP-like protein YKT61 [K08516]
123071531: VAMP-like protein YKT61 [K08516]
123072709: VAMP-like protein YKT61 [K08516]
123080893: VAMP-like protein YKT61 [K08516]
123130590: uncharacterized protein LOC123130590 [K08516]
542911: VAMP-like protein YKT61 [K08516]
123060822: 25.3 kDa vesicle transport protein-like isoform X1 [K08517]
123077896: 25.3 kDa vesicle transport protein-like [K08517]
123105345: 25.3 kDa vesicle transport protein [K08517]
123113611: 25.3 kDa vesicle transport protein [K08517]
123123134: 25.3 kDa vesicle transport protein [K08517]

Name of this pathway: SNARE interactions in vesicular transport - Triticum aestivum (bread wheat)
KEGG pathway taes04130
Class: Genetic Information Processing > Folding, sorting and degradation
